Organism: Homo sapiens

Predicted complexes listed under this subunit:
- [this subunit], CENPH, CENPM [hu.MAP]
- [this subunit], FAAP24 [hu.MAP2, hu.MAP3]
- [this subunit], CHP2, CENPS, FAAP24 [hu.MAP3]
- [this subunit], CENPS, FAAP24, CFAP68 [hu.MAP3]
- [this subunit], CHP2, CENPS, FAAP24, CFAP68 [hu.MAP3]
- [this subunit], ITGB3BP, CENPP, CENPQ, CENPT, CENPO [hu.MAP3]
- [this subunit], ITGB3BP, CENPP, CENPU, CENPQ, CENPI, CENPT, CENPN, CENPK, CENPO, CENPH, CENPM [hu.MAP]
- [this subunit], ZFX, CENPC, ITGB3BP, CENPP, CENPU, CENPQ, CENPL, CENPI, CENPT, CENPN, CENPK, CENPO, CENPH [hu.MAP3]
- [this subunit], ZFX, CENPC, ITGB3BP, CENPP, CENPU, CENPQ, CENPL, CENPI, CENPT, CENPN, CENPK, CENPO, CENPH, CENPM [hu.MAP3]

Subunit: CENPX